Glutamate metabolism in Bibersteinia trehalosi USDA ARS USMARC 192
Subsystem of EMBL GEMs Bibersteinia trehalosi USDA ARS USMARC 192, a genome-scale metabolic model of Bibersteinia trehalosi USDA ARS USMARC 192. It holds 4 reactions and 5 genes.
The model file names no subsystems; reactions are grouped by the subsystem or pathway that their identifiers have in BiGG, VMH, KEGG or MetaCyc, so a group may be only a fragment of its pathway.

- L-Glutamine + H2O => L-Glutamate + Ammonium in the periplasm. Glutaminase (EC 6.3.5.5), encoded by WP_015433421.1.
- ATP + L-Glutamate + Ammonium => ADP + L-Glutamine + H+ + Phosphate in the cytosol. Glutamine synthetase (EC 6.3.1.2), encoded by WP_025266703.1.
- L-Glutamine + H2O => L-Glutamate + Ammonium in the cytosol. Glutaminase (EC 6.3.5.5), encoded by WP_015432305.1 or WP_015433189.1 or WP_015433421.1.
- L-Glutamate + H2O + Nicotinamide adenine dinucleotide phosphate <=> 2-Oxoglutarate + H+ + Nicotinamide adenine dinucleotide phosphate - reduced + Ammonium in the cytosol. Glutamate dehydrogenase (NADP) (EC 1.4.1.4), encoded by WP_015432444.1.

Genes: WP_025266703.1, WP_015432444.1, WP_015432305.1, WP_015433189.1, WP_015433421.1